7,8-dihydroneopterin triphosphate biosynthesis in Thermolongibacillus altinsuensis

Class: Cofactor biosynthesis. Proteins placed by automatic annotation (unreviewed entries).

Sub-pathway: 7,8-dihydroneopterin triphosphate from GTP
Step 1 of 1: GTP cyclohydrolase I (EC 3.5.4.16). Genes: folE (EDD69_101171, A0A4R1QQV3)
  GTP + H2O = 7,8-dihydroneopterin 3'-triphosphate + formate + H(+) [RHEA:17473]
